A KEGG organism pathway
Organism: Eulemur rufifrons (Bennett's brown lemur) (Eukaryotes > Animals > Mammals > Primates)
The steps and any description are KEGG's general ones. This genome's genes are matched to them by orthology.
Only part of this genome's gene assignments is listed here.

[Reaction sequence 1]
(1) Ammonia => Carbamoyl phosphate. 2 ATP + Ammonia + CO2 + H2O <=> 2 ADP + Orthophosphate + Carbamoyl phosphate (R00149, EC 6.3.4.16). Catalysed by carbamoyl-phosphate synthase (ammonia): CPS1 (138392173).
(2) Carbamoyl phosphate + L-Ornithine => L-Citrulline. Carbamoyl phosphate + L-Ornithine <=> Orthophosphate + L-Citrulline (R01398, EC 2.1.3.3). Catalysed by ornithine carbamoyltransferase: OTC (138379122).
(3) L-Citrulline + L-Aspartate => N-(L-Arginino)succinate. ATP + L-Citrulline + L-Aspartate <=> AMP + Diphosphate + N-(L-Arginino)succinate (R01954, EC 6.3.4.5). Catalysed by argininosuccinate synthase: ASS1 (138388528).
(4) N-(L-Arginino)succinate => L-Arginine + Fumarate. N-(L-Arginino)succinate <=> Fumarate + L-Arginine (R01086, EC 4.3.2.1). Catalysed by argininosuccinate lyase: ASL (138394305).
(5) L-Arginine => L-Ornithine + Urea. L-Arginine + H2O <=> L-Ornithine + Urea (R00551, EC 3.5.3.1). Catalysed by arginase: ARG2 (138380694), ARG1 (138395753).

[Reaction sequence 2 (genes listed for only part of it)]
(1) Ammonia => L-Glutamine. ATP + L-Glutamate + Ammonia <=> ADP + Orthophosphate + L-Glutamine (R00253, EC 6.3.1.2). Catalysed by glutamine synthetase: GLUL (138375772).
(2) L-Glutamine => Carbamoyl phosphate. 2 ATP + L-Glutamine + HCO3- + H2O <=> 2 ADP + Orthophosphate + L-Glutamate + Carbamoyl phosphate (R00575, EC 6.3.5.5). Catalysed by carbamoyl-phosphate synthase / aspartate carbamoyltransferase / dihydroorotase: CAD (138400228).
(3) Carbamoyl phosphate => L-Citrulline. Reaction R01398 (OTC), as in step 2 of reaction sequence 1.
(4) L-Citrulline => N-(L-Arginino)succinate. Reaction R01954 (ASS1), as in step 3 of reaction sequence 1.
(5) N-(L-Arginino)succinate => L-Arginine. Reaction R01086 (ASL), as in step 4 of reaction sequence 1.
(6) L-Arginine => CO2 + Ammonia. Reaction R13308.

[Further reactions]
L-Glutamate => N-Acetyl-L-glutamate. Acetyl-CoA + L-Glutamate <=> CoA + N-Acetyl-L-glutamate (R00259, EC 2.3.1.1). Catalysed by N-acetylglutamate synthase: NAGS (138392166).
N-Acetylornithine => L-Ornithine. N-Acetylornithine + H2O <=> Acetate + L-Ornithine (R00669, EC 3.5.1.14). Catalysed by aminoacylase: ACY1 (138388204).
L-Glutamate <=> Ammonia. L-Glutamate + NAD+ + H2O <=> 2-Oxoglutarate + Ammonia + NADH + H+ (R00243, EC 1.4.1.3). Catalysed by glutamate dehydrogenase (NAD(P)+): GLUD1 (138376502).
L-Glutamate <=> Ammonia. L-Glutamate + NADP+ + H2O <=> 2-Oxoglutarate + Ammonia + NADPH + H+ (R00248, EC 1.4.1.3). Catalysed by glutamate dehydrogenase (NAD(P)+): GLUD1.
L-Arginine <=> L-Citrulline. 2 L-Arginine + 4 Oxygen + 3 NADPH + 3 H+ <=> 2 Nitric oxide + 2 L-Citrulline + 3 NADP+ + 4 H2O (R00557, EC 1.14.13.39). Catalysed by nitric-oxide synthase, brain: NOS1 (138401873); nitric-oxide synthase, inducible: NOS2 (138391341); nitric-oxide synthase, endothelial: NOS3 (138377396).
L-Glutamine => Ammonia. L-Glutamine + H2O <=> L-Glutamate + Ammonia (R00256, EC 3.5.1.2, 6.3.5.5). Catalysed by glutaminase: GLS (138396926), GLS2 (138397147); carbamoyl-phosphate synthase / aspartate carbamoyltransferase / dihydroorotase: CAD.
2-Oxoglutarate => L-Glutamate. L-Alanine + 2-Oxoglutarate <=> Pyruvate + L-Glutamate (R00258, EC 2.6.1.2). Catalysed by alanine transaminase: GPT2 (138373885), GPT (138381972).
2-Oxoglutarate => L-Glutamate. L-Aspartate + 2-Oxoglutarate <=> Oxaloacetate + L-Glutamate (R00355, EC 2.6.1.1). Catalysed by aspartate aminotransferase, cytoplasmic: GOT1 (138376618), GOT1L1 (138393784); aspartate aminotransferase, mitochondrial: GOT2 (138402167).

This pathway is Arginine biosynthesis - Eulemur rufifrons (Bennett's brown lemur).
KEGG pathway eruf00220
Class: Metabolism > Amino acid metabolism

[Modules complete in this genome]
Urea cycle (M00029)
Arginine biosynthesis, ornithine => arginine (M00844)
